Gut microbiome atlas model msp_0880: Phenylpropanoid biosynthesis
Organism: unclassified Muribaculaceae (metagenomic species pangenome msp_0880)
4 reactions.
The model file names no subsystems; reactions are grouped by the subsystem or pathway that their identifiers have in BiGG, VMH, KEGG or MetaCyc, so a group may be only a fragment of its pathway.

- H+ + 4-Coumarate => CO2 + 4-Vinylphenol in the cytosol. phenylacrylic acid decarboxylase (EC 4.1.1.-), no gene assigned.
- H+ + Caffeate => CO2 + 3,4-Dihydroxystyrene in the cytosol. rxn02415 (EC 4.1.1.-), no gene assigned.
- H2O + beta-D-Glucosyl-2-coumarinate => D-Glucose + 2-Coumarinate in the cytosol. beta-D-Glucosyl-2-coumarinate glucohydrolase (EC 3.2.1.21), no gene assigned.
- S-Adenosyl-L-methionine + 5-Hydroxyferuloyl-CoA <=> S-Adenosyl-homocysteine + H+ + Sinapoyl-CoA in the cytosol. S-adenosyl-L-methionine:caffeoyl-CoA 3-O-methyltransferase (EC 2.1.1.104), no gene assigned.